Oxidative phosphorylation in Bremerella alba

Class: Energy metabolism. Proteins placed by automatic annotation (unreviewed entries).

Member: cytochrome-c oxidase (EC 7.1.1.9). Genes: HOV93_23100 (A0A7V8V578)
  4 Fe(II)-[cytochrome c] + O2 + 8 H(+)(in) = 4 Fe(III)-[cytochrome c] + 2 H2O + 4 H(+)(out) [RHEA:11436]
